Organism: Pandoraea sputorum. Proteins placed by automatic annotation (unreviewed entries).

Sub-pathway: D-alanine from L-alanine
Step 1 of 1: alanine racemase (EC 5.1.1.1). Genes: dadX (SAMEA4530655_02664, A0A239SJN0)
  L-alanine = D-alanine [RHEA:20249]

Pathway: D-alanine biosynthesis (amino-acid biosynthesis) in Pandoraea sputorum.
